KBase model GCF_000146065.2: Streptomycin biosynthesis
Organism: Candidatus Cloacimonas acidaminivorans str. Evry
5 reactions and 5 genes.
The model file names no subsystems; reactions are grouped by the subsystem or pathway that their identifiers have in BiGG, VMH, KEGG or MetaCyc, so a group may be only a fragment of its pathway.

1. myo-Inositol:NAD+ 2-oxidoreductase, EC 1.1.1.18
   NAD + L-Inositol <-> NADH + H+ + 2-Inosose  (cytosol)
   Genes: CLOAM_RS07335

2. dTTP:alpha-D-glucose-1-phosphate thymidylyltransferase, EC 2.7.7.24
   Glucose-1-phosphate + TTP <-> PPi + dTDPglucose  (cytosol)
   Genes: CLOAM_RS05865

3. dTDPglucose 4,6-hydro-lyase, EC 4.2.1.46
   dTDPglucose -> H2O + dTDP-4-oxo-6-deoxy-D-glucose  (cytosol)
   Genes: CLOAM_RS00490 and CLOAM_RS01335

4. dTDP-4-dehydro-6-deoxy-D-glucose 3,5-epimerase, EC 5.1.3.13
   dTDP-4-oxo-6-deoxy-D-glucose <-> dTDP-4-oxo-L-rhamnose  (cytosol)
   Genes: CLOAM_RS03065

5. dTDP-6-deoxy-L-mannose:NADP+ 4-oxidoreductase, EC 1.1.1.133
   NADPH + H+ + dTDP-4-oxo-L-rhamnose -> NADP + dTDP-rhamnose  (cytosol)

Genes: CLOAM_RS03065, CLOAM_RS00490, CLOAM_RS01335, CLOAM_RS07335, CLOAM_RS05865